A KEGG organism pathway
Organism: Bos indicus (zebu cattle) (Eukaryotes > Animals > Mammals > Artiodactyla)
Projected from a reference pathway through KEGG orthologs, so not all of it need apply to this organism.

## Interactions and regulation (reference wiring, genes placed by orthology)
- Ethanol inhibits GRIN2A group (GRIN2A, GRIN2B, GRIN2C, GRIN2D, GRIN3A, GRIN3B).
- HDAC2 group (HDAC2, HDAC1, HDAC3, HDAC4, HDAC5, HDAC6, HDAC7, HDAC9, HDAC11) binds the complex of MACROH2A2 group (MACROH2A2, H2AC21, H2AC20, H2AZ2, H2AJ, H2AZ1, H2AC25, MACROH2A1, H2AX, H2AC17, H2AC13, H2AC11, H2AC6, H2AC4, 109555755 [H2A], 109555846 [H2A], 109560108 [H2A], 109567444 [H2A], 109570995 [H2A], 109576288 [H2A], 109576634 [H2A], 109576637 [H2A], 109576638 [H2A], 109576900 [H2A], 109576901 [H2A], 109577130 [H2A], 109577385 [H2A]) + H2BC21 group (H2BC21, H2BK1, H2BC26, H2BC12, 109553326 [H2B], 109553370 [H2B], 109554188 [H2B], 109554797 [H2B], 109554826 [H2B], 109554827 [H2B], 109555054 [H2B], 109555097 [H2B], 109555100 [H2B], 109555114 [H2B], 109555146 [H2B], 109555599 [H2B], 109555767 [H2B], 109555789 [H2B], 109556750 [H2B], 109557844 [H2B], 109557853 [H2B], 109558408 [H2B], 109558496 [H2B], 109558865 [H2B], 109560134 [H2B], 109560141 [H2B], 109560194 [H2B], 109561220 [H2B], 109561325 [H2B], 109561690 [H2B], 109562588 [H2B], 109562705 [H2B], 109563452 [H2B], 109563569 [H2B], 109564212 [H2B], 109564322 [H2B], 109564388 [H2B], 109566869 [H2B], 109567151 [H2B], 109567574 [H2B], 109567625 [H2B], 109567646 [H2B], 109567838 [H2B], 109567850 [H2B], 109569241 [H2B], 109569407 [H2B], 109569558 [H2B], 109569780 [H2B], 109570339 [H2B], 109570414 [H2B], 109571746 [H2B], 109574783 [H2B], 109574821 [H2B], 109576521 [H2B], 109576639 [H2B], 109576640 [H2B], 109576641 [H2B], 109576643 [H2B], 109576645 [H2B], 109576805 [H2B], 109576905 [H2B], 109576906 [H2B], 109576907 [H2B], 109576908 [H2B], 109576909 [H2B], 109576910 [H2B], 109576911 [H2B], 109577131 [H2B], 109577132 [H2B], 109577386 [H2B], 109577387 [H2B]).
- HAT1 binds the complex of H4C3 group (H4C3, 109555800 [H4], 109559113 [H4], 109560439 [H4], 109563841 [H4], 109566384 [H4], 109574900 [H4], 109576913 [H4], 109576916 [H4]) + H3-4 group (H3-4, H3-3A, H3-3B, H3C12, 109555744 [H3], 109555778 [H3], 109556751 [H3], 109557292 [H3], 109560658 [H3], 109561755 [H3], 109562423 [H3], 109565763 [H3], 109568450 [H3], 109569246 [H3], 109570788 [H3], 109572199 [H3], 109576632 [H3], 109576735 [H3], 109576834 [H3], 109576895 [H3], 109576896 [H3], 109576897 [H3], 109577383 [H3], 109577388 [H3]).
- Dopamine activates DRD2 and DRD1.
- DRD2 activates GNAI3 group (GNAI3, GNAI1, GNAI2, GNAO1, GNB1, GNB2, GNB3, GNB4, GNB5, GNG3, GNG4, GNG5, GNG7, GNG8, GNG11, GNG12, GNG14, GNG13, GNGT1, GNGT2, 109556958 [GNG11]).
- GNAI3 group activates ADCY5.
- ADCY5 activates 3',5'-Cyclic AMP.
- 3',5'-Cyclic AMP activates PRKACB/PRKACA.
- PRKACB/PRKACA activates CREB1 group (CREB1, ATF2, ATF4, CREB3L4, CREB3L2, CREB3L3, CREB3, CREB3L1, CREB5, ATF6B) by phosphorylation.
- CREB1 group induces expression of CRH/109568302 [CRH], NPY and BDNF.
- BDNF activates NTRK2.
- DRD1 activates 109567291 [GNAS]/109567292 [GNAS].
- 109567291 [GNAS]/109567292 [GNAS] activates ADCY5.
- Ethanol inhibits SLC29A3/SLC29A2/SLC29A1.
- Adenosine activates ADORA2A/ADORA2B.
- ADORA2A/ADORA2B activates 109567291 [GNAS]/109567292 [GNAS].
- SOS2/SOS1 activates KRAS/NRAS/109560940 [HRAS].
- KRAS/NRAS/109560940 [HRAS] activates ARAF/BRAF/RAF1.
- ARAF/BRAF/RAF1 activates MAP2K1 by phosphorylation.
- MAP2K1 activates MAPK1/MAPK3 by phosphorylation.
- MAPK1/MAPK3 indirectly induces expression of PDYN.
- CALML4 group (CALML4, CALM1, CALM2, CALML6, CALM3, 109568081 [CALM], 109575003 [CALM]) activates CAMKK1/CAMKK2 and KRAS/NRAS/109560940 [HRAS].
- MAPK1/MAPK3 indirectly activates CREB1 group.
- CREB1 group induces expression of FOSB.
- PKIA inhibits PRKACB/PRKACA.
- PRKACB/PRKACA activates PPP1R1B and GRIN2A group by phosphorylation.
- PPP1R1B inhibits PPP1CA/PPP1CB/PPP1CC.
- PPP1CA/PPP1CB/PPP1CC inhibits GRIN2A group by dephosphorylation.

## Genes
- MAOA (109555289): amine oxidase [flavin-containing] A [K00274; EC 1.4.3.4]
- MAOB (109555337): amine oxidase [flavin-containing] B isoform X1 [K00274; EC 1.4.3.4]
- TH (109554672): tyrosine 3-monooxygenase [K00501; EC 1.14.16.2]
- CAMKK1 (109573595): calcium/calmodulin-dependent protein kinase kinase 1 [K00908; EC 2.7.11.17]
- DDC (109558177): aromatic-L-amino-acid decarboxylase [K01593; EC 4.1.1.28, 4.1.1.105]
- CALML4 (109564712): calmodulin-like protein 4 isoform X1 [K02183]
- CALM1 (109565417): calmodulin [K02183]
- CALM2 (109566056): calmodulin [K02183]
- 109568081: calmodulin-like [K02183]
- CALML6 (109570679): LOW QUALITY PROTEIN: calmodulin-like protein 6 [K02183]
- CALM3 (109572535): calmodulin isoform X1 [K02183]
- 109575003: calmodulin-alpha-like [K02183]
- 109560940: GTPase HRas-like [K02833]
- SOS2 (109564346): son of sevenless homolog 2 [K03099]
- SOS1 (109566002): son of sevenless homolog 1 isoform X1 [K03099]
- DRD1 (109564446): D(1A) dopamine receptor [K04144]
- DRD2 (109569207): D(2) dopamine receptor [K04145]
- ADORA2A (109570969): adenosine receptor A2a [K04266]
- ADORA2B (109573399): adenosine receptor A2b isoform X1 [K04267]
- PRKACB (109556827): LOW QUALITY PROTEIN: cAMP-dependent protein kinase catalytic subunit beta [K04345; EC 2.7.11.11]
- PRKACA (109561498): cAMP-dependent protein kinase catalytic subunit alpha [K04345; EC 2.7.11.11]
- GNG12 (109556175): guanine nucleotide-binding protein G(I)/G(S)/G(O) subunit gamma-12 [K04347]
- GNG14 (109561546): LOW QUALITY PROTEIN: uncharacterized LOC105372280 homolog [K04347]
- BDNF (109569212): brain-derived neurotrophic factor [K04355]
- NTRK2 (109563216): BDNF/NT-3 growth factors receptor isoform X1 [K04360; EC 2.7.10.1]
- GRB2 (109574040): growth factor receptor-bound protein 2 [K04364]
- BRAF (109557698): serine/threonine-protein kinase B-raf isoform X1 [K04365; EC 2.7.11.1]
- RAF1 (109576053): LOW QUALITY PROTEIN: RAF proto-oncogene serine/threonine-protein kinase [K04366; EC 2.7.11.1]
- MAP2K1 (109564697): dual specificity mitogen-activated protein kinase kinase 1 isoform X1 [K04368; EC 2.7.12.2]
- MAPK1 (109570973): mitogen-activated protein kinase 1 [K04371; EC 2.7.11.24]
- MAPK3 (109578667): mitogen-activated protein kinase 3 [K04371; EC 2.7.11.24]
- ATF4 (109559832): cyclic AMP-dependent transcription factor ATF-4 [K04374]
- ATF2 (109566270): LOW QUALITY PROTEIN: cyclic AMP-dependent transcription factor ATF-2 [K04450]
- GNAO1 (109572786): guanine nucleotide-binding protein G(o) subunit alpha isoform X1 [K04534]
- GNB1 (109570386): guanine nucleotide-binding protein G(I)/G(S)/G(T) subunit beta-1 [K04536]
- GNB2 (109578415): guanine nucleotide-binding protein G(I)/G(S)/G(T) subunit beta-2 [K04537]
- GNB4 (109557856): guanine nucleotide-binding protein subunit beta-4 [K04538]
- GNB5 (109565125): guanine nucleotide-binding protein subunit beta-5 [K04539]
- GNG3 (109554309): guanine nucleotide-binding protein G(I)/G(S)/G(O) subunit gamma-3 [K04540]
- GNG4 (109553666): guanine nucleotide-binding protein G(I)/G(S)/G(O) subunit gamma-4 [K04541]
- GNG5 (109556134): guanine nucleotide-binding protein G(I)/G(S)/G(O) subunit gamma-5 [K04542]
- GNG7 (109561787): guanine nucleotide-binding protein G(I)/G(S)/G(O) subunit gamma-7 [K04543]
- GNG8 (109573005): guanine nucleotide-binding protein G(I)/G(S)/G(O) subunit gamma-8 [K04544]
- 109556958: guanine nucleotide-binding protein G(I)/G(S)/G(O) subunit gamma-11 [K04546]
- GNG11 (109558211): guanine nucleotide-binding protein G(I)/G(S)/G(O) subunit gamma-11 [K04546]
- GNG13 (109578787): guanine nucleotide-binding protein G(I)/G(S)/G(O) subunit gamma-13 [K04547]
- GNGT1 (109558062): guanine nucleotide-binding protein G(T) subunit gamma-T1 [K04548]
- GNGT2 (109574071): guanine nucleotide-binding protein G(I)/G(S)/G(O) subunit gamma-T2 [K04549]
- GNAI3 (109555970): guanine nucleotide-binding protein G(k) subunit alpha [K04630]
- GNAI1 (109557337): guanine nucleotide-binding protein G(i) subunit alpha-1 [K04630]
- GNAI2 (109576257): guanine nucleotide-binding protein G(i) subunit alpha-2 [K04630]
- 109567291: guanine nucleotide-binding protein G(s) subunit alpha isoforms XLas-like [K04632]
- 109567292: neuroendocrine secretory protein 55 [K04632]
- SLC6A3 (109574743): solute carrier family 6 (neurotransmitter transporter, dopamine) member 3 [K05036]
- GRIN2A (109578088): glutamate receptor ionotropic, NMDA 2A [K05209]
- GRIN2B (109559635): glutamate receptor ionotropic, NMDA 2B [K05210]
- GRIN2C (109573357): glutamate receptor ionotropic, NMDA 2C [K05211]
- GRIN2D (109571774): glutamate receptor ionotropic, NMDA 2D [K05212]
- GRIN3A (109563305): LOW QUALITY PROTEIN: glutamate receptor ionotropic, NMDA 3A [K05213]
- GRIN3B (109561061): glutamate receptor ionotropic, NMDA 3B [K05214]
- NPY (109558110): pro-neuropeptide Y [K05232]
- 109568302: corticoliberin [K05256]
- CRH (109568305): corticoliberin [K05256]
- CREB1 (109570093): cyclic AMP-responsive element-binding protein 1 isoform X1 [K05870]
- HDAC2 (109563503): histone deacetylase 2 [K06067; EC 3.5.1.98]
- HDAC1 (109572356): histone deacetylase 1 isoform X1 [K06067; EC 3.5.1.98]
- PPP1CA (109554414): serine/threonine-protein phosphatase PP1-alpha catalytic subunit [K06269; EC 3.1.3.16]
- PPP1CB (109566263): serine/threonine-protein phosphatase PP1-beta catalytic subunit [K06269; EC 3.1.3.16]
- PPP1CC (109571193): serine/threonine-protein phosphatase PP1-gamma catalytic subunit [K06269; EC 3.1.3.16]
- SHC1 (109553931): SHC-transforming protein 1 isoform X1 [K06279]
- CAMKK2 (109571288): calcium/calmodulin-dependent protein kinase kinase 2 isoform X1 [K07359; EC 2.7.11.17]
- GNB3 (109558919): guanine nucleotide-binding protein G(I)/G(S)/G(T) subunit beta-3 isoform X1 [K07825]
- KRAS (109559581): GTPase KRas isoform X1 [K07827]
- NRAS (109555890): GTPase NRas [K07828]
- ADCY5 (109555842): adenylate cyclase type 5 [K08045; EC 4.6.1.1]
- SLC18A1 (109562706): MFS transporter, DHA1 family, solute carrier family 18 (vesicular amine transporter), member A1/2 [K08155]
- SLC18A2 (109579167): MFS transporter, DHA1 family, solute carrier family 18 (vesicular amine transporter), member A1/2 [K08155]
- ARAF (109555027): serine/threonine-protein kinase A-Raf isoform X1 [K08845; EC 2.7.11.1]
- FOSB (109572656): protein fosB [K09029]
- CREB5 (109557489): cyclic AMP-responsive element-binding protein 5 isoform X1 [K09047]
- CREB3L4 (109554418): cyclic AMP-responsive element-binding protein 3-like protein 4 isoform X1 [K09048]
- CREB3L2 (109557676): LOW QUALITY PROTEIN: cyclic AMP-responsive element-binding protein 3-like protein 2 [K09048]
- CREB3L3 (109561750): cyclic AMP-responsive element-binding protein 3-like protein 3 isoform X1 [K09048]
- CREB3 (109563018): cyclic AMP-responsive element-binding protein 3 isoform X1 [K09048]
- CREB3L1 (109569868): cyclic AMP-responsive element-binding protein 3-like protein 1 [K09048]
- ATF6B (109576848): cyclic AMP-dependent transcription factor ATF-6 beta isoform X1 [K09049]
- MACROH2A2 (109553840): core histone macro-H2A.2 [K11251]
- H2AC21 (109555711): histone H2A type 2-B [K11251]
- H2AC20 (109555722): histone H2A type 2-C [K11251]
- 109555755: histone H2A type 2-A [K11251]
- 109555846: histone H2A type 2-A-like [K11251]
- H2AZ2 (109557533): histone H2A.V [K11251]
- H2AJ (109559626): histone H2A.J [K11251]
- 109560108: histone H2A type 2-A-like [K11251]
- H2AZ1 (109560306): histone H2A.Z [K11251]
- H2AC25 (109561360): histone H2A type 3 [K11251]
- MACROH2A1 (109562035): core histone macro-H2A.1 isoform X1 [K11251]
- 109567444: histone H2A type 1-like [K11251]
- H2AX (109569701): histone H2AX [K11251]
- 109570995: histone H2A type 3-like [K11251]
- 109576288: histone H2A type 1-like [K11251]
- H2AC17 (109576633): histone H2A type 1 [K11251]
- 109576634: histone H2A type 1-D [K11251]
- H2AC13 (109576635): histone H2A type 1-like [K11251]
- H2AC11 (109576636): histone H2A type 1 [K11251]
- 109576637: histone H2A type 1-H [K11251]
- 109576638: histone H2A type 1-J [K11251]
- H2AC6 (109576898): histone H2A type 1-C [K11251]
- H2AC4 (109576899): histone H2A type 1 [K11251]
- 109576900: histone H2A type 1 [K11251]
- 109576901: histone H2A type 1-like [K11251]
- 109577130: histone H2A type 1-A [K11251]
- 109577385: histone H2A type 1-like [K11251]
- 109553326: histone H2B type 1-like [K11252]
- 109553370: histone H2B type 2-E-like [K11252]
- 109554188: histone H2B type 2-E-like [K11252]
- 109554797: histone H2B type 2-E-like [K11252]
- 109554826: LOW QUALITY PROTEIN: histone H2B-like [K11252]
- 109554827: late histone H2B.L4-like [K11252]
- 109555054: histone H2B 1/2-like [K11252]
- 109555097: late histone H2B.L4-like [K11252]
- 109555100: histone H2B 1/2-like [K11252]
- 109555114: late histone H2B.L4-like [K11252]
- 109555146: histone H2B type 1-H-like [K11252]
- 109555599: histone H2B type 1-L-like [K11252]
- H2BC21 (109555733): histone H2B type 2-E [K11252]
- 109555767: histone H2B type 1 [K11252]
- 109555789: histone H2B type 2-F [K11252]
- 109556750: histone H2B type 1-N-like [K11252]
- 109557844: late histone H2B.L4-like [K11252]
- 109557853: histone H2B type 1-like [K11252]
- H2BK1 (109558160): late histone H2B.L4-like [K11252]
- 109558408: histone H2B type 2-E-like [K11252]
- 109558496: histone H2B type 1-like [K11252]
- 109558865: histone H2B type 2-E-like [K11252]
- 109560134: histone H2B type 2-E-like [K11252]
- 109560141: histone H2B type 1-like [K11252]
- 109560194: histone H2B type 1-L-like [K11252]
- 109561220: histone H2B type 1-like [K11252]
- 109561325: histone H2B type 1-like [K11252]
- H2BC26 (109561363): histone H2B type 3-B [K11252]
- 109561690: histone H2B type 1-like [K11252]
- 109562588: histone H2B type 1-N-like [K11252]
- 109562705: late histone H2B.L4-like [K11252]
- 109563452: histone H2B type 1-L-like [K11252]
- 109563569: late histone H2B.L4-like [K11252]
- 109564212: histone H2B 1/2-like [K11252]
- 109564322: histone H2B type 1-H-like [K11252]
- 109564388: histone H2B type 2-E-like [K11252]
- 109566869: histone H2B type 1-like [K11252]
- 109567151: histone H2B type 1-like [K11252]
- 109567574: histone H2B type 1-N-like [K11252]
- 109567625: histone H2B type 2-E-like [K11252]
- 109567646: late histone H2B.L4-like [K11252]
- 109567838: histone H2B type 1-like [K11252]
- 109567850: histone H2B type 1-like [K11252]
- 109569241: histone H2B type 1-like [K11252]
- 109569407: histone H2B type 1-like [K11252]
- 109569558: histone H2B type 1-L-like [K11252]
- 109569780: histone H2B type 1-N-like [K11252]
- 109570339: histone H2B type 1-L-like [K11252]
- 109570414: histone H2B type 1-like [K11252]
- 109571746: histone H2B type 1-like [K11252]
- 109574783: histone H2B subacrosomal variant [K11252]
- 109574821: histone H2B type 1-like [K11252]
- 109576521: histone H2B type 1-J-like [K11252]
- 109576639: histone H2B type 1-N [K11252]
- 109576640: histone H2B type 1 [K11252]
- 109576641: histone H2B type 1 [K11252]
- 109576643: histone H2B type 1 [K11252]
- H2BC12 (109576644): histone H2B type 1-K [K11252]
- 109576645: histone H2B type 1 [K11252]
- 109576805: histone H2B type 1-like [K11252]
- 109576905: histone H2B type 1-M [K11252]
- 109576906: histone H2B type 1 [K11252]
- 109576907: histone H2B type 1-B [K11252]
- 109576908: histone H2B type 1 [K11252]
- 109576909: histone H2B type 1 [K11252]
- 109576910: histone H2B type 1-like [K11252]
- 109576911: histone H2B type 1 [K11252]
- 109577131: histone H2B type 1-A [K11252]
- 109577132: histone H2B type 1-A [K11252]
- 109577386: histone H2B type 1 [K11252]
- 109577387: histone H2B type 1 [K11252]
- 109555744: histone H3 [K11253]
- 109555778: histone H3 [K11253]
- 109556751: histone H3-like [K11253]
- 109557292: histone H3.3-like [K11253]
- 109560658: histone H3.3-like [K11253]
- H3-4 (109561359): histone H3.1 [K11253]
- 109561755: histone H3.3-like [K11253]
- 109562423: histone H3.1-like [K11253]
- 109565763: histone H3.3-like [K11253]
- 109568450: histone H3.3C [K11253]
- 109569246: histone H3-like [K11253]
- H3-3A (109570589): histone H3.3 [K11253]
- 109570788: histone H3.3C-like [K11253]
- 109572199: histone H3.3C-like [K11253]
- H3-3B (109573674): histone H3.3 [K11253]
- H3C12 (109576630): histone H3.1 [K11253]
- 109576632: histone H3.1-like [K11253]
- 109576735: LOW QUALITY PROTEIN: uncharacterized protein LOC109576735 [K11253]
- 109576834: histone H3.1-like [K11253]
- 109576895: histone H3.1-like [K11253]
- 109576896: histone H3.1 [K11253]
- 109576897: histone H3.1-like [K11253]
- 109577383: histone H3.1-like [K11253]
- 109577388: uncharacterized protein LOC109577388 [K11253]
- 109555800: histone H4 [K11254]
- 109559113: histone H4-like [K11254]
- 109560439: histone H4-like [K11254]
- 109563841: histone H4-like [K11254]
- 109566384: histone H4-like [K11254]
- 109574900: histone H4-like [K11254]
- 109576913: histone H4 [K11254]
- 109576916: histone H4 [K11254]
- H4C3 (109576918): histone H4 [K11254]
- HAT1 (109566490): histone acetyltransferase type B catalytic subunit isoform X1 [K11303; EC 2.3.1.48]
- HDAC3 (109562142): histone deacetylase 3 [K11404; EC 3.5.1.98]
- HDAC4 (109556936): histone deacetylase 4 [K11406; EC 3.5.1.98]
- HDAC5 (109573873): histone deacetylase 5 isoform X1 [K11406; EC 3.5.1.98]
- HDAC6 (109555290): histone deacetylase 6 isoform X1 [K11407; EC 3.5.1.98]
- HDAC7 (109559172): histone deacetylase 7 isoform X1 [K11408; EC 3.5.1.98]
- HDAC9 (109557285): histone deacetylase 9 isoform X1 [K11409; EC 3.5.1.98]
- HDAC11 (109576304): histone deacetylase 11 [K11418; EC 3.5.1.98]
- SLC29A3 (109553832): solute carrier family 29 (equilibrative nucleoside transporter), member 1/2/3 [K15014]
- SLC29A2 (109554135): solute carrier family 29 (equilibrative nucleoside transporter), member 1/2/3 [K15014]
- SLC29A1 (109577048): solute carrier family 29 (equilibrative nucleoside transporter), member 1/2/3 [K15014]
- PPP1R1B (109574383): protein phosphatase 1 regulatory subunit 1B [K15494]
- PDYN (109567222): proenkephalin-B [K15840]
- PKIA (109568468): cAMP-dependent protein kinase inhibitor alpha [K15985]
- SHC2 (109561056): SHC-transforming protein 2 [K17447]
- SHC3 (109562580): SHC-transforming protein 3 [K17448]
- SHC4 (109565147): SHC-transforming protein 4 [K17449]

The pathway described above: Alcoholism - Bos indicus (zebu cattle)
KEGG pathway biu05034
Class: Human Diseases > Substance dependence

Alcoholism, also called dependence on alcohol (ethanol), is a chronic relapsing disorder that is progressive and has serious detrimental health outcomes. As one of the primary mediators of the rewarding effects of alcohol, dopaminergic ventral tegmental area (VTA) projections to the nucleus accumbens (NAc) have been identified. Acute exposure to alcohol stimulates dopamine release into the NAc, which activates D1 receptors, stimulating PKA signaling and subsequent CREB-mediated gene expression, whereas chronic alcohol exposure leads to an adaptive downregulation of this pathway, in particular of CREB function. The decreased CREB function in the NAc may promote the intake of drugs of abuse to achieve an increase in reward and thus may be involved in the regulation of positive affective states of addiction. PKA signaling also affects NMDA receptor activity and may play an important role in neuroadaptation in response to chronic alcohol exposure.
